# Cell cycle organisation > mitosis and meiosis > chromosome segregation > kinetochore proteins > NDC80 outer kinetochore complex > component NUF2

Organism: Solanum lycopersicum
Source: MapMan bin assignment (PLAZA 5.0)

Genes assigned to this bin (1):
- LOC101265872 (kinetochore protein NUF2 homolog)

Identifier: 13.3.2.3.2.2
Parent bin: Cell cycle organisation > mitosis and meiosis > chromosome segregation > kinetochore proteins > NDC80 outer kinetochore complex
